MapMan bin: Phytohormone action > jasmonic acid > perception and signal transduction > receptor complex
Species: Beta vulgaris
Database: MapMan bin assignment (PLAZA 5.0)
Identifier: 11.7.2.1
Parent bin: Phytohormone action > jasmonic acid > perception and signal transduction
Child terms with annotated genes: Phytohormone action > jasmonic acid > perception and signal transduction > receptor complex > component COI (1); Phytohormone action > jasmonic acid > perception and signal transduction > receptor complex > component JAZ (1)

Phytohormone action > jasmonic acid > perception and signal transduction > receptor complex > component COI (1):
EL10Ac2g04785

Phytohormone action > jasmonic acid > perception and signal transduction > receptor complex > component JAZ (1):
EL10Ac7g16441
